Glycine and Serine Metabolism in Andreesenia angusta DSM 1989
Subsystem of EMBL GEMs Andreesenia angusta DSM 1989, a genome-scale metabolic model of Andreesenia angusta DSM 1989. It holds 4 reactions and 7 genes.
The model file names no subsystems; reactions are grouped by the subsystem or pathway that their identifiers have in BiGG, VMH, KEGG or MetaCyc, so a group may be only a fragment of its pathway.

1. Phosphoserine phosphatase (L-serine), EC 3.1.3.3
   H2O + O-Phospho-L-serine => Phosphate + L-Serine  (cytosol)
   Genes: WP_071063882.1 or WP_097678071.1

2. Glycine hydroxymethyltransferase, reversible, EC 2.1.2.1
   L-Serine + 5,6,7,8-Tetrahydrofolate <=> Glycine + H2O + 5,10-Methylenetetrahydrofolate  (cytosol)
   Genes: WP_071062636.1

3. Glycine C-acetyltransferase, EC 2.3.1.37
   Acetyl-CoA + Glycine <=> L-2-Amino-3-oxobutanoate + CoA  (cytosol)
   Genes: WP_071061037.1

4. L-serine deaminase, EC 4.3.1.19
   L-Serine => Ammonium + Pyruvate  (cytosol)
   Genes: WP_071060563.1 or (WP_071062920.1 and WP_071063112.1)